One subsystem of Am_c (haecon-GEM), a genome-scale metabolic model of Haemonchus contortus: 6 reactions and 38 genes.

1. diphosphate phosphohydrolase, EC 3.6.1.1
   H2O + PPi → H+ + 2 Pi  (cytosol)
   Genes: V3C99_010158

2. MAR06911, EC 1.5.5.1
   FADH2 + ubiquinone → FAD + ubiquinol  (mitochondria)
   Genes: V3C99_001244 or V3C99_003425 or V3C99_003484 or V3C99_003492 or V3C99_003607 or V3C99_003658 or V3C99_009268 or V3C99_012080 or V3C99_015081

3. diphosphate phosphohydrolase, EC 3.6.1.1
   H2O + PPi → H+ + 2 Pi  (mitochondria)
   Genes: V3C99_010158

4. ATP phosphohydrolase, EC 3.6.1.3, 3.6.1.5, 3.6.3.1, 3.6.3.10, 3.6.3.14, 3.6.3.8, 3.6.3.9, 3.6.4.3, 3.6.4.4, 3.6.4.6, 3.6.4.12, 3.6.4.13
   ADP [mitochondria] + Pi [mitochondria] + 3 H+ [inner mitochondria] → ATP [mitochondria] + 2 H+ [mitochondria] + H2O [mitochondria]
   Genes: (V3C99_011535 or V3C99_011542) and V3C99_001405 and V3C99_002578 and V3C99_003469 and V3C99_003864 and V3C99_006686 and V3C99_010976 and V3C99_011137 and V3C99_011486 and V3C99_011745 and V3C99_017007 and V3C99_019045

5. ferrocytochrome-c:oxygen oxidoreductase, EC 1.9.3.1
   4 ferrocytochrome C [mitochondria] + 8 H+ [mitochondria] + O2 [mitochondria] → 4 ferricytochrome C [mitochondria] + 2 H2O [mitochondria] + 4 H+ [inner mitochondria]
   Genes: (V3C99_001452 or V3C99_001454) and V3C99_000381 and V3C99_002924 and V3C99_003210 and V3C99_004339 and V3C99_005561

6. MAR06918, EC 1.10.2.2
   2 ferricytochrome C [mitochondria] + 2 H+ [mitochondria] + ubiquinol [mitochondria] → 2 ferrocytochrome C [mitochondria] + ubiquinone [mitochondria] + 4 H+ [inner mitochondria]
   Genes: V3C99_002849 and V3C99_003886 and V3C99_006220 and V3C99_009999 and V3C99_010272 and V3C99_015521 and V3C99_016285 and V3C99_019038

Subsystem: Oxidative phosphorylation